Organism: Virgibacillus halodenitrificans Bac324, genome GCF_003667805.1 (Bacilli); 8 of 11 orthologous groups of one pathway present.

- ThiD, Hydroxymethylpyrimidine/phosphomethylpyrimidine kinase (COG0351; EC 2.7.1.49;EC 2.7.4.7): D9778_RS00915 (WP_121614643.1, 266 aa), D9778_RS13815 (WP_019377407.1, 276 aa), D9778_RS14290 (WP_121615875.1, 270 aa)
  4-amino-5-hydroxymethyl-2-methylpyrimidine + ATP = 4-amino-2-methyl-5-(phosphooxymethyl)pyrimidine + ADP + H(+); 4-amino-2-methyl-5-(phosphooxymethyl)pyrimidine + ATP = 4-amino-2-methyl-5-(diphosphooxymethyl)pyrimidine + ADP
- ThiS, Sulfur carrier protein ThiS (COG2104): D9778_RS00140 (WP_060679955.1, 67 aa)
- ThiE, Thiamine monophosphate synthase (COG0352; EC 2.5.1.3): D9778_RS00130 (WP_121614559.1, 233 aa), D9778_RS14300 (WP_019379068.1, 206 aa)
  (1) 2-[(2R,5Z)-2-carboxy-4-methylthiazol-5(2H)-ylidene]ethyl phosphate + 4-amino-2-methyl-5-(diphosphooxymethyl)pyrimidine + 2 H(+) = thiamine phosphate + CO2 + diphosphate. (2) 2-(2-carboxy-4-methylthiazol-5-yl)ethyl phosphate + 4-amino-2-methyl-5-(diphosphooxymethyl)pyrimidine + 2 H(+) = thiamine phosphate + CO2 + diphosphate. (3) 4-methyl-5-(2-phosphooxyethyl)-thiazole + 4-amino-2-methyl-5-(diphosphooxymethyl)pyrimidine + H(+) = thiamine phosphate + diphosphate
- ThiI, Adenylyl- and sulfurtransferase ThiI (COG0301; EC 2.8.1.4): D9778_RS07550 (WP_121615150.1, 400 aa)
  [ThiI sulfur-carrier protein]-S-sulfanyl-L-cysteine + a uridine in tRNA + 2 reduced [2Fe-2S]-[ferredoxin] + ATP + H(+) = [ThiI sulfur-carrier protein]-L-cysteine + a 4-thiouridine in tRNA + 2 oxidized [2Fe-2S]-[ferredoxin] + AMP + diphosphate
- ThiG, Thiazole synthase ThiGH, ThiG subunit (COG2022; EC 2.8.1.10): D9778_RS00145 (WP_071649482.1, 254 aa)
  [ThiS sulfur-carrier protein]-C-terminal-Gly-aminoethanethioate + 2-iminoacetate + 1-deoxy-D-xylulose 5-phosphate = [ThiS sulfur-carrier protein]-C-terminal Gly-Gly + 2-[(2R,5Z)-2-carboxy-4-methylthiazol-5(2H)-ylidene]ethyl phosphate + 2 H2O + H(+)
- ThiL, Thiamine monophosphate kinase (COG0611; EC 2.7.4.16): D9778_RS13375 (WP_121615799.1, 321 aa)
  thiamine phosphate + ATP = thiamine diphosphate + ADP
- ThiM, Hydroxyethylthiazole kinase (COG2145; EC 2.7.1.50): D9778_RS14295 (WP_121615876.1, 257 aa)
  5-(2-hydroxyethyl)-4-methylthiazole + ATP = 4-methyl-5-(2-phosphooxyethyl)-thiazole + ADP + H(+)
- ThiN, Thiamine pyrophosphokinase (COG1564; EC 2.7.6.2): D9778_RS04200 (WP_019376516.1, 217 aa)
  thiamine + ATP = thiamine diphosphate + AMP + H(+)
Not found in this genome: ThiC (COG0422), ThiH (COG1060), ThiR (COG1992)

Pathway or system: Thiamine biosynthesis.
